Methionine Metabolism in Acetobacter nitrogenifigens DSM 23921 LMG 23498
Subsystem of EMBL GEMs Acetobacter nitrogenifigens DSM 23921 LMG 23498, a genome-scale metabolic model of Acetobacter nitrogenifigens DSM 23921 LMG 23498. It holds 13 reactions and 14 genes.
The model file names no subsystems; reactions are grouped by the subsystem or pathway that their identifiers have in BiGG, VMH, KEGG or MetaCyc, so a group may be only a fragment of its pathway.

reaction | equation | compartment | EC | gene rule | PMID
HSERTA: Homoserine O trans acetylase | Acetyl-CoA + L-Homoserine <=> CoA + O Acetyl L homoserine | cytosol | 2.3.1.31 | WP_026398502.1 or (WP_026398655.1 and WP_051292382.1) | -
METB1: Metb1 | L-Cysteine + O Acetyl L homoserine => Acetate + L-Cystathionine + H+ | cytosol | 2.5.1.48 | - | -
CYSTL: Cystathionine b-lyase | L-Cystathionine + H2O => L-Homocysteine + Ammonium + Pyruvate | cytosol | 4.4.1.8 | WP_026397490.1 | -
AHCi: Adenosylhomocysteinase | S-Adenosyl-L-homocysteine + H2O <=> Adenosine + L-Homocysteine | cytosol | 3.3.1.1 | WP_026398312.1 | -
METS: Methionine synthase | 5-Methyltetrahydrofolate + L-Homocysteine => H+ + L-Methionine + 5,6,7,8-Tetrahydrofolate | cytosol | 2.1.1.13 | WP_026398689.1 | -
METAT: Methionine adenosyltransferase | ATP + H2O + L-Methionine => S-Adenosyl-L-methionine + Phosphate + Diphosphate | cytosol | 2.5.1.6 | WP_026396480.1 | -
CYTOM: Cytosine 5 methyltransferase | S-Adenosyl-L-methionine + Cytosine <=> S-Adenosyl-L-homocysteine + H+ + 5-Methylcytosine | cytosol | 2.1.1.37 | WP_026396355.1 | -
METOX1s: Methionine oxidation (spontaneous) | Hydrogen peroxide + L-Methionine => H2O + L-Methionine Sulfoxide | cytosol | - | none (spontaneous) | -
METSOXR1: L-methionine-S-oxide reductase | L-Methionine Sulfoxide + Reduced thioredoxin => H2O + L-Methionine + Oxidized thioredoxin | cytosol | 1.8.4.14 | WP_026397053.1 or WP_035376703.1 or (WP_026397098.1 and WP_051292364.1) or (WP_026397350.1 and WP_051292364.1) | -
METOX2s: Methionine oxidation 2 (spontaneous) | Hydrogen peroxide + L-Methionine => H2O + L-methionine-R-sulfoxide | cytosol | - | none (spontaneous) | -
METSOXR2: L-methionine-R-sulfoxide reductase | L-methionine-R-sulfoxide + Reduced thioredoxin => H2O + L-Methionine + Oxidized thioredoxin | cytosol | 1.8.4.14 | WP_035376703.1 or (WP_026397098.1 and WP_026399298.1) or (WP_026397098.1 and WP_035376703.1) or (WP_026397350.1 and WP_026399298.1) or (WP_026397350.1 and WP_035376703.1) | -
HSST: Homoserine O-succinyltransferase | L-Homoserine + Succinyl-CoA => CoA + O-Succinyl-L-homoserine | cytosol | 2.3.1.46 | WP_026398502.1 | -
SHSL4r: O succinylhomoserine lyase  elimination   reversible | H2O + O-Succinyl-L-homoserine => 2-Oxobutanoate + H+ + Ammonium + Succinate | cytosol | 4.2.99.9 | - | -

Genes: WP_026398312.1, WP_026397490.1, WP_026396355.1, WP_026398502.1, WP_026398655.1, WP_051292382.1, WP_026396480.1, WP_026398689.1, WP_026397053.1, WP_035376703.1, WP_026397098.1, WP_051292364.1, WP_026397350.1, WP_026399298.1